Coenzyme metabolism > FMN/FAD biosynthesis > riboflavin synthase (RibC)
Coffea canephora, MapMan bin assignment (PLAZA 5.0)

Identifier: 7.10.8
Parent bin: Coenzyme metabolism > FMN/FAD biosynthesis

Genes assigned to this bin (1):
- Cc05_g07130
